Starch and sucrose metabolism - Salinivibrio costicola
KEGG pathway scot00500
Organism: Salinivibrio costicola (Prokaryotes > Bacteria > other Gammaproteobacteria > Salinivibrio)
Derived from the reference map by orthology, which does not show that the pathway is active here.
Class: Metabolism > Carbohydrate metabolism

[Glycogen degradation, glycogen => glucose-6P (module M00855, complete in this genome)]
1) Starch => D-Glucose 1-phosphate. Starch + Orthophosphate <=> Amylose + D-Glucose 1-phosphate (R02111, EC 2.4.1.1). Catalysed by glycogen phosphorylase: HBA18_13605; 4-alpha-glucanotransferase: malQ (HBA18_13610); pullulanase: pulA (HBA18_13595).
2) D-Glucose 1-phosphate <=> D-Glucose 6-phosphate (R08639, EC 5.4.2.2). Catalysed by phosphoglucomutase: pgm (HBA18_04915).

[Further reactions]
  Amylose <=> Starch (R02110, EC 2.4.1.18). Catalysed by 1,4-alpha-glucan branching enzyme: glgB (HBA18_13615).
  Starch => Maltodextrin. Starch + n H2O <=> (n+1) Maltodextrin (R11261, EC 3.2.1.68). Catalysed by isoamylase: glgX (HBA18_13640).
  D-Glucose 1-phosphate => UDP-glucose. UTP + D-Glucose 1-phosphate <=> Diphosphate + UDP-glucose (R00289, EC 2.7.7.9). Catalysed by UTP--glucose-1-phosphate uridylyltransferase: galU (HBA18_08915), galU (HBA18_01575).
  D-Glucose 6-phosphate <=> D-Fructose 6-phosphate (R00771, EC 5.3.1.9). Catalysed by glucose-6-phosphate isomerase: pgi (HBA18_12130).
  alpha,alpha'-Trehalose 6-phosphate => D-Glucose + D-Glucose 6-phosphate. H2O + alpha,alpha'-Trehalose 6-phosphate <=> D-Glucose + D-Glucose 6-phosphate (R00837, EC 3.2.1.93). Catalysed by trehalose-6-phosphate hydrolase: treC (HBA18_11750).
  alpha,alpha-Trehalose => alpha,alpha'-Trehalose 6-phosphate. alpha,alpha-Trehalose + Protein N(pi)-phospho-L-histidine <=> alpha,alpha'-Trehalose 6-phosphate + Protein histidine (R02780, EC 2.7.1.201). Catalysed by sugar PTS system EIIA component: crr (HBA18_04005); trehalose PTS system EIIBC or EIIBCA component: treB (HBA18_11745).
  Cellobiose => 6-Phospho-beta-D-glucosyl-(1,4)-D-glucose. Protein N(pi)-phospho-L-histidine + Cellobiose <=> Protein histidine + 6-Phospho-beta-D-glucosyl-(1,4)-D-glucose (R11172, EC 2.7.1.205). Catalysed by cellobiose PTS system EIIA component: HBA18_14730; cellobiose PTS system EIIC component: HBA18_14725.
  6-Phospho-beta-D-glucosyl-(1,4)-D-glucose => D-Glucose 6-phosphate + D-Glucose. 6-Phospho-beta-D-glucosyl-(1,4)-D-glucose + H2O <=> D-Glucose + D-Glucose 6-phosphate (R00839, EC 3.2.1.86). Catalysed by 6-phospho-beta-glucosidase: HBA18_14735, HBA18_16055.
  Starch <=> Dextrin + Maltose (R02112, EC 3.2.1.1). Catalysed by alpha-amylase: HBA18_09645, HBA18_10925.
  Maltose => Maltose 6'-phosphate. Protein N(pi)-phospho-L-histidine + Maltose <=> Protein histidine + Maltose 6'-phosphate (R04111, EC 2.7.1.208). Catalysed by sugar PTS system EIIA component: crr.
  Maltose => D-Glucose + Amylose. Amylose + n D-Glucose <=> n Maltose (R05196, EC 2.4.1.25). Catalysed by 4-alpha-glucanotransferase: malQ.
  Dextrin => D-Glucose. Dextrin + H2O <=> D-Glucose + Dextrin (R01791, EC 3.2.1.10). Catalysed by oligo-1,6-glucosidase: HBA18_14385.
  Maltodextrin => Maltose. Maltodextrin + H2O <=> Maltose (R11262, EC 3.2.1.1). Catalysed by alpha-amylase: HBA18_09645, HBA18_10925.
  Sucrose => D-Glucose + D-Fructose. Sucrose + H2O <=> D-Fructose + D-Glucose (R00801, EC 3.2.1.10). Catalysed by oligo-1,6-glucosidase: HBA18_14385.
  Isomaltose => D-Glucose. Isomaltose + H2O <=> alpha-D-Glucose + D-Glucose (R01718, EC 3.2.1.10). Catalysed by oligo-1,6-glucosidase: HBA18_14385.

[Modules complete in this genome]
  Glycogen degradation, glycogen => glucose-6P (M00855)
